Clusters of the STRING functional association network
Organism: Rosa chinensis

SAICAR synthetase, and PurM-like, C-terminal domain: A0A2P6P8L4, A0A2P6PB01, A0A2P6PHA0, A0A2P6R5S3, A0A2P6RRK3, A0A2P6SAM9
Mixed, incl. PurM-like, C-terminal domain, and SAICAR synthetase: A0A2P6PF35, PURA-3, A0A2P6QDF1, A0A2P6QGP0, A0A2P6R8P3, A0A2P6RGC5
Glutamine amidotransferase domain containing protein ChyE-like, and GMP biosynthetic process: A0A2P6PQP0, A0A2P6Q7W5, A0A2P6Q836, A0A2P6QTB9, A0A2P6QU59, A0A2P6RPP9, A0A2P6S8X1, A0A2P6SHL7
Amidohydrolase, and Stress responsive A/B Barrel Domain: A0A2P6PNB9, A0A2P6Q6N7, A0A2P6RB66, A0A2P6RIC8, A0A2P6RKL5, A0A2P6SD79
Phosphoserine aminotransferase, and C-terminal binding protein AN-like: A0A2P6Q6F7, A0A2P6RLC4, A0A2P6RLG9, A0A2P6SI24, A0A2P6SI39
Phenylalanine, tyrosine and tryptophan biosynthesis, and Betalain biosynthesis: A0A2P6P8E0, A0A2P6P905, A0A2P6PAN0, A0A2P6PIR9, A0A2P6PJQ8, A0A2P6PMS5, A0A2P6PMV5, A0A2P6PP83, A0A2P6PUT9, A0A2P6PYA7, A0A2P6PZY2, A0A2P6PZZ1, A0A2P6Q2Q4, A0A2P6Q3W0, A0A2P6Q3W8, A0A2P6Q5T9, A0A2P6Q5U5, A0A2P6QAF0, A0A2P6QGB8, A0A2P6QHU8, A0A2P6QSL4, A0A2P6QUG0, A0A2P6QZS3, A0A2P6R2P6, A0A2P6R6G3, A0A2P6R6H7, A0A2P6R8A4, A0A2P6R8P2, A0A2P6R8R0, A0A2P6RAW5, A0A2P6RIL4, A0A2P6RLR3, A0A2P6RLS6, A0A2P6RQ92, A0A2P6RQY8, A0A2P6RR86, A0A2P6RR94, A0A2P6RRA1, A0A2P6RRM8, A0A2P6RRN7, A0A2P6RRP7, A0A2P6RS80, A0A2P6RU27, A0A2P6RU40, A0A2P6RU52, A0A2P6RU96, A0A2P6RU98, A0A2P6RUA1, A0A2P6RUV4, A0A2P6RVV1, A0A2P6S482, A0A2P6S9W5, A0A2P6SFY3, A0A2P6SJC5, A0A2P6SPA5, A0A2P6SPB7
Isoquinoline alkaloid biosynthesis, and Aromatic amino acid family biosynthetic process, prephenate pathway: A0A2P6PAN0, A0A2P6PJQ8, A0A2P6PMS5, A0A2P6PP83, A0A2P6PUT9, A0A2P6PYA7, A0A2P6PZY2, A0A2P6PZZ1, A0A2P6Q2Q4, A0A2P6Q3W0, A0A2P6Q3W8, A0A2P6Q5T9, A0A2P6Q5U5, A0A2P6QAF0, A0A2P6QGB8, A0A2P6QHU8, A0A2P6R2P6, A0A2P6R8A4, A0A2P6RAW5, A0A2P6RQY8, A0A2P6RS80, A0A2P6RU27, A0A2P6RU40, A0A2P6RU52, A0A2P6RU98, A0A2P6RUA1, A0A2P6RUV4, A0A2P6RVV1, A0A2P6S482, A0A2P6S9W5, A0A2P6SJC5
Isoquinoline alkaloid biosynthesis, and Aromatic amino acid family biosynthetic process, prephenate pathway: A0A2P6PAN0, A0A2P6PYA7, A0A2P6PZY2, A0A2P6PZZ1, A0A2P6Q2Q4, A0A2P6Q5T9, A0A2P6Q5U5, A0A2P6QAF0, A0A2P6QGB8, A0A2P6QHU8, A0A2P6R2P6, A0A2P6RAW5, A0A2P6RQY8, A0A2P6RU27, A0A2P6RU40, A0A2P6RU52, A0A2P6RU98, A0A2P6RUA1, A0A2P6RUV4, A0A2P6RVV1, A0A2P6S482, A0A2P6S9W5, A0A2P6SJC5
Phenylalanine, tyrosine and tryptophan biosynthesis: A0A2P6PYA7, A0A2P6PZY2, A0A2P6PZZ1, A0A2P6Q2Q4, A0A2P6QAF0, A0A2P6QGB8, A0A2P6QHU8, A0A2P6R2P6, A0A2P6RQY8, A0A2P6RU27, A0A2P6RU40, A0A2P6RU52, A0A2P6RU98, A0A2P6RUA1, A0A2P6RUV4, A0A2P6RVV1, A0A2P6S482
Tyrosine/nicotianamine aminotransferase, and Aspartate/other aminotransferase: A0A2P6PYA7, A0A2P6PZY2, A0A2P6PZZ1, A0A2P6QAF0, A0A2P6QGB8, A0A2P6RU27, A0A2P6RU40, A0A2P6RU52, A0A2P6RUA1, A0A2P6RUV4, A0A2P6RVV1
Tyrosine/nicotianamine aminotransferase, and Aspartate/other aminotransferase: A0A2P6PYA7, A0A2P6PZY2, A0A2P6QAF0, A0A2P6QGB8, A0A2P6RU52, A0A2P6RVV1
Chorismate mutase activity, and Prephenate dehydratase: A0A2P6Q2Q4, A0A2P6QHU8, A0A2P6R2P6, A0A2P6RQY8, A0A2P6S482
Aromatic amino acid lyase, and Aromatic-L-amino-acid decarboxylase: A0A2P6PAN0, A0A2P6Q5T9, A0A2P6Q5U5, A0A2P6RAW5, A0A2P6S9W5, A0A2P6SJC5
Betalain biosynthesis: A0A2P6PJQ8, A0A2P6PMS5, A0A2P6PUT9, A0A2P6R8A4, A0A2P6RS80
Chorismate biosynthetic process: A0A2P6P8E0, A0A2P6P905, A0A2P6PIR9, A0A2P6PMV5, A0A2P6QZS3, A0A2P6R6G3, A0A2P6R6H7, A0A2P6RIL4, A0A2P6RLR3, A0A2P6RLS6, A0A2P6RQ92, A0A2P6RR86, A0A2P6RR94, A0A2P6RRA1, A0A2P6RRM8, A0A2P6RRN7, A0A2P6RRP7, A0A2P6RU96, A0A2P6SFY3, A0A2P6SPB7
Chorismate biosynthetic process: A0A2P6P905, A0A2P6PIR9, A0A2P6R6G3, A0A2P6R6H7, A0A2P6RLS6, A0A2P6RQ92, A0A2P6RR94, A0A2P6RRA1, A0A2P6RRM8, A0A2P6RRN7, A0A2P6SFY3
Type I 3-dehydroquinase: A0A2P6R6G3, A0A2P6R6H7, A0A2P6RRA1, A0A2P6RRM8, A0A2P6RRN7
Mixed, incl. Chorismate synthase, and 3-dehydroquinate synthase domain: A0A2P6P8E0, A0A2P6PMV5, A0A2P6QZS3, A0A2P6RLR3, A0A2P6RU96
Glycolysis, and Fructose-1-6-bisphosphatase class 1, C-terminal: A0A2P6P1T3, A0A2P6P3B3, A0A2P6P540, A0A2P6P865, A0A2P6PA01, A0A2P6PBP7, PFP-ALPHA, A0A2P6PE25, A0A2P6PH55, A0A2P6PHU6, A0A2P6PJ75, A0A2P6PJC8, A0A2P6PJG7, A0A2P6PQ46, A0A2P6PQG8, A0A2P6PR26, A0A2P6PRD0, A0A2P6PYR1, A0A2P6PYR6, PFK-2, PFP-BETA, A0A2P6Q5A1, A0A2P6Q878, A0A2P6Q8C0, A0A2P6Q8D2, A0A2P6Q8Q5, A0A2P6QDB3, A0A2P6QF39, A0A2P6QFI1, A0A2P6QIS5, A0A2P6QJJ9, A0A2P6QK55, A0A2P6QLF6, PFP-BETA-2, A0A2P6R006, A0A2P6R0M9, A0A2P6R1E9, A0A2P6R851, A0A2P6R9D4, A0A2P6RAX9, A0A2P6RBH1, A0A2P6RBJ5, A0A2P6RBK8, A0A2P6RI87, A0A2P6RNA8, A0A2P6RQY0, A0A2P6S639, A0A2P6S657, A0A2P6S6W3, A0A2P6SD17, A0A2P6SFX2, A0A2P6SKH4, A0A2P6SKZ1, PFK-6, A0A2P6SMH9, A0A2P6SNC4, A0A2P6SNR9, A0A2P6SNU5
Glycolysis, and Fructose-1-6-bisphosphatase class 1, C-terminal: A0A2P6P1T3, A0A2P6P3B3, A0A2P6P540, A0A2P6P865, A0A2P6PA01, A0A2P6PBP7, PFP-ALPHA, A0A2P6PE25, A0A2P6PH55, A0A2P6PHU6, A0A2P6PJ75, A0A2P6PJC8, A0A2P6PJG7, A0A2P6PQ46, A0A2P6PQG8, A0A2P6PRD0, PFK-2, PFP-BETA, A0A2P6Q5A1, A0A2P6Q878, A0A2P6Q8C0, A0A2P6Q8D2, A0A2P6Q8Q5, A0A2P6QDB3, A0A2P6QFI1, A0A2P6QIS5, A0A2P6QJJ9, A0A2P6QK55, A0A2P6QLF6, PFP-BETA-2, A0A2P6R006, A0A2P6R0M9, A0A2P6R1E9, A0A2P6R851, A0A2P6R9D4, A0A2P6RAX9, A0A2P6RBH1, A0A2P6RBJ5, A0A2P6RBK8, A0A2P6RI87, A0A2P6RNA8, A0A2P6RQY0, A0A2P6S657, A0A2P6S6W3, A0A2P6SD17, A0A2P6SFX2, A0A2P6SKH4, A0A2P6SKZ1, PFK-6, A0A2P6SMH9, A0A2P6SNC4, A0A2P6SNR9, A0A2P6SNU5
Glycolysis, and Fructose-1-6-bisphosphatase class 1, C-terminal: A0A2P6P1T3, A0A2P6P3B3, A0A2P6P540, A0A2P6P865, A0A2P6PA01, A0A2P6PBP7, PFP-ALPHA, A0A2P6PE25, A0A2P6PHU6, A0A2P6PJ75, A0A2P6PQ46, A0A2P6PQG8, PFK-2, PFP-BETA, A0A2P6Q878, A0A2P6Q8C0, A0A2P6Q8D2, A0A2P6Q8Q5, A0A2P6QDB3, A0A2P6QIS5, A0A2P6QJJ9, A0A2P6QK55, A0A2P6QLF6, PFP-BETA-2, A0A2P6R006, A0A2P6R0M9, A0A2P6R1E9, A0A2P6R851, A0A2P6R9D4, A0A2P6RAX9, A0A2P6RBH1, A0A2P6RBJ5, A0A2P6RBK8, A0A2P6RI87, A0A2P6RNA8, A0A2P6RQY0, A0A2P6S657, A0A2P6S6W3, A0A2P6SFX2, A0A2P6SKH4, A0A2P6SKZ1, A0A2P6SMH9, A0A2P6SNC4, A0A2P6SNR9, A0A2P6SNU5
Glycolysis, and Fructose-1-6-bisphosphatase class 1, C-terminal: A0A2P6P1T3, A0A2P6P3B3, A0A2P6P865, A0A2P6PBP7, PFP-ALPHA, A0A2P6PE25, A0A2P6PHU6, A0A2P6PJ75, A0A2P6PQ46, A0A2P6PQG8, PFK-2, PFP-BETA, A0A2P6Q878, A0A2P6Q8C0, A0A2P6Q8D2, A0A2P6Q8Q5, A0A2P6QDB3, A0A2P6QIS5, A0A2P6QJJ9, A0A2P6QK55, A0A2P6QLF6, PFP-BETA-2, A0A2P6R006, A0A2P6R1E9, A0A2P6R851, A0A2P6R9D4, A0A2P6RAX9, A0A2P6RBH1, A0A2P6RBJ5, A0A2P6RBK8, A0A2P6RI87, A0A2P6RNA8, A0A2P6RQY0, A0A2P6S6W3, A0A2P6SFX2, A0A2P6SKH4, A0A2P6SKZ1, A0A2P6SMH9, A0A2P6SNC4, A0A2P6SNR9
Glycolysis: A0A2P6P1T3, A0A2P6P3B3, A0A2P6PBP7, A0A2P6PHU6, A0A2P6PJ75, A0A2P6PQG8, A0A2P6Q878, A0A2P6Q8C0, A0A2P6Q8D2, A0A2P6QDB3, A0A2P6QIS5, A0A2P6QJJ9, A0A2P6R1E9, A0A2P6R851, A0A2P6RAX9, A0A2P6RBH1, A0A2P6RI87, A0A2P6RNA8, A0A2P6RQY0, A0A2P6S6W3, A0A2P6SKH4, A0A2P6SMH9, A0A2P6SNC4, A0A2P6SNR9
Gluconeogenesis, and Enolase, N-terminal: A0A2P6P3B3, A0A2P6PBP7, A0A2P6PHU6, A0A2P6PJ75, A0A2P6Q8C0, A0A2P6Q8D2, A0A2P6QIS5, A0A2P6R1E9, A0A2P6R851, A0A2P6RAX9, A0A2P6RBH1, A0A2P6RNA8, A0A2P6RQY0, A0A2P6S6W3, A0A2P6SKH4, A0A2P6SMH9
Phosphoglycerate/bisphosphoglycerate mutase, active site, and Triosephosphate isomerase: A0A2P6PHU6, A0A2P6QIS5, A0A2P6RAX9, A0A2P6RBH1, A0A2P6RNA8
Phosphoglycerate kinase, conserved site, and glyceraldehyde-3-phosphate dehydrogenase (NADP+) (phosphorylating) activity: A0A2P6PBP7, A0A2P6Q8C0, A0A2P6Q8D2, A0A2P6S6W3, A0A2P6SKH4
Fructose-bisphosphate aldolase class-I, and Phosphofructokinase activity: A0A2P6P865, PFP-ALPHA, A0A2P6PQ46, PFK-2, PFP-BETA, A0A2P6Q8Q5, A0A2P6QK55, A0A2P6QLF6, PFP-BETA-2, A0A2P6R006, A0A2P6R9D4, A0A2P6RBJ5, A0A2P6RBK8, A0A2P6SFX2, A0A2P6SKZ1
Transaldolase/Fructose-6-phosphate aldolase, and Transketolase, N-terminal: A0A2P6P865, PFK-2, A0A2P6R006, A0A2P6R9D4, A0A2P6SFX2
Pyrophosphate-dependent phosphofructokinase PfpB, and Fructose-bisphosphate aldolase class-I: PFP-ALPHA, PFP-BETA, A0A2P6QK55, A0A2P6QLF6, PFP-BETA-2, A0A2P6RBK8
Metalloenzyme superfamily, and Phosphoglycerate kinase: A0A2P6PR26, A0A2P6PYR1, A0A2P6PYR6, A0A2P6QF39, A0A2P6S639
Mixed, incl. Peptidase S49, and 6-phosphofructo-2-kinase activity: A0A2P6QRM6, A0A2P6QRR9, A0A2P6RH79, A0A2P6S0H4, A0A2P6S6M6, A0A2P6SF44
Fructose and mannose metabolism, and Glucose-6-phosphate 1-epimerase: A0A2P6P658, A0A2P6P6F2, A0A2P6P9N1, A0A2P6PE11, A0A2P6PH60, A0A2P6PH65, A0A2P6PK95, A0A2P6PQV8, A0A2P6PYM2, A0A2P6PZ58, PFK, A0A2P6QJU0, A0A2P6QSH7, A0A2P6QSX9, A0A2P6QUC6, A0A2P6QYK3, A0A2P6R1M0, A0A2P6R3V8, A0A2P6RGR7, A0A2P6RJV5, PFK-3, A0A2P6RMG0, A0A2P6RPI9, PFK-4, A0A2P6RXG1, PFK-5, A0A2P6S1M3, A0A2P6SGD3, A0A2P6SI62, A0A2P6SIM2, A0A2P6SJS3, A0A2P6SMS5, A0A2P6SMV5
Fructose and mannose metabolism: A0A2P6P658, A0A2P6P9N1, A0A2P6PE11, A0A2P6PH60, A0A2P6PH65, A0A2P6PK95, A0A2P6PQV8, PFK, A0A2P6QJU0, A0A2P6QSH7, A0A2P6QUC6, A0A2P6QYK3, A0A2P6R1M0, A0A2P6RGR7, A0A2P6RJV5, PFK-3, A0A2P6RPI9, PFK-4, A0A2P6RXG1, PFK-5, A0A2P6S1M3, A0A2P6SGD3, A0A2P6SIM2, A0A2P6SJS3, A0A2P6SMS5, A0A2P6SMV5
Fructose and mannose metabolism: A0A2P6P9N1, A0A2P6PH60, A0A2P6PH65, A0A2P6PK95, A0A2P6PQV8, PFK, A0A2P6QJU0, A0A2P6QSH7, A0A2P6R1M0, A0A2P6RGR7, A0A2P6RJV5, PFK-3, A0A2P6RPI9, PFK-4, A0A2P6RXG1, PFK-5, A0A2P6SJS3
Mixed, incl. Hexokinase, and Mannose-6-phosphate isomerase: A0A2P6P9N1, A0A2P6PH60, A0A2P6PH65, A0A2P6QSH7, A0A2P6R1M0, A0A2P6RJV5, PFK-3, A0A2P6RPI9, A0A2P6RXG1, PFK-5, A0A2P6SJS3
Phosphomannose isomerase, type I, conserved site, and Hexokinase: A0A2P6P9N1, A0A2P6PH60, A0A2P6PH65, A0A2P6R1M0, A0A2P6RJV5, A0A2P6RPI9
Ribokinase/fructokinase, and GDP-fucose biosynthesis: A0A2P6P658, A0A2P6QUC6, A0A2P6SGD3, A0A2P6SIM2, A0A2P6SMV5
Glucose-6-phosphate 1-epimerase, and Phosphoglucomutase: A0A2P6PYM2, A0A2P6PZ58, A0A2P6R3V8, A0A2P6RMG0, A0A2P6SI62
Pentose-phosphate shunt, and Pentose phosphate pathway: A0A2P6P2S9, A0A2P6P2T1, A0A2P6P2T6, A0A2P6P2U7, A0A2P6P6F1, A0A2P6P6S8, A0A2P6P9T1, A0A2P6PAT8, A0A2P6PLR7, A0A2P6PPV2, A0A2P6PQS5, A0A2P6Q022, A0A2P6Q6R2, A0A2P6Q9I1, A0A2P6QTM8, A0A2P6QTN0, A0A2P6QW97, A0A2P6R0E7, A0A2P6R165, A0A2P6R2I0, A0A2P6R4G5, A0A2P6R623, A0A2P6R658, A0A2P6R7Q8, A0A2P6RBK3, A0A2P6RF91, A0A2P6RQD0, A0A2P6RQZ9, A0A2P6S1E4, A0A2P6S3H1, A0A2P6S466, A0A2P6S638, A0A2P6S662, A0A2P6S6C8, A0A2P6SDR0, A0A2P6SPC9, A0A2P6SPT2
Pentose-phosphate shunt, and Exonuclease: A0A2P6P2S9, A0A2P6P2T1, A0A2P6P2U7, A0A2P6P6F1, A0A2P6P6S8, A0A2P6PLR7, A0A2P6PQS5, A0A2P6Q022, A0A2P6QTM8, A0A2P6QTN0, A0A2P6R0E7, A0A2P6R165, A0A2P6R2I0, A0A2P6R4G5, A0A2P6R658, A0A2P6R7Q8, A0A2P6RBK3, A0A2P6RF91, A0A2P6RQZ9, A0A2P6S1E4, A0A2P6S466, A0A2P6S638, A0A2P6S662, A0A2P6SPC9, A0A2P6SPT2
